Ubiquinone and other terpenoid-quinone biosynthesis in Ralstonia insidiosa FC1138
Subsystem of AGORA2 Ralstonia insidiosa FC1138, a genome-scale metabolic model of Ralstonia insidiosa FC1138, version 2.01. It holds 20 reactions and 7 genes.

1. oxidoreductase (2OMMBOX), EC 1.14.13.-
   2-Octaprenyl-3-methyl-6-methoxy-1,4-benzoquinone + NADPH + O2 => H2O + NADP+ + 2-Octaprenyl-3-methyl-5-hydroxy-6-methoxy-1,4-benzoquinone  (cytosol)
   Genes: ACS15_RS15215

2. 3-demethylubiquinone-9 3-o-methyltransferase (DMQMT2), EC 2.1.1.64
   S-Adenosyl-L-methionine + 2-Octaprenyl-3-methyl-5-hydroxy-6-methoxy-1,4-benzoquinone <=> S-Adenosyl-L-homocysteine + Ubiquinone-8  (cytosol)
   Genes: ACS15_RS11875

3. S-adenosylmethione:2-demthylmenaquinone methyltransferase (menaquinone 7), reversed (AMMQT7rev), EC 2.1.1.163
   S-Adenosyl-L-homocysteine + H+ + Menaquinone 7 => 2-Demethylmenaquinone 7 + S-Adenosyl-L-methionine  (cytosol)

4. 1,4-dihydroxy-2-naphthoate polyprenyltransferase (DHNAOT7), EC 2.5.1.74
   2-Demethylmenaquinone 7 + CO2 + NADH + Diphosphate => 1,4-Dihydroxy-2-naphthoate + all-trans-Heptaprenyl diphosphate + NAD+  (cytosol)

5. 1,4-dihydroxy-2-naphthoate octaprenyltransferase (DHNAOT4), EC 2.5.1.74
   1,4-Dihydroxy-2-naphthoate + H+ + all-trans-Octaprenyl diphosphate => 2-Demethylmenaquinol 8 + CO2 + Diphosphate  (cytosol)

6. S-adenosylmethione:2-demthylmenaquinole methyltransferase (menaquinone 8) (AMMQLT8), EC 2.1.1.163
   2-Demethylmenaquinol 8 + S-Adenosyl-L-methionine => S-Adenosyl-L-homocysteine + H+ + Menaquinol 8  (cytosol)

7. 3-Dimethylubiquinonol 3-methyltransferase (DMQMT), EC 2.1.1.64
   2-Octaprenyl-3-methyl-5-hydroxy-6-methoxy-1,4-benzoquinol + S-Adenosyl-L-methionine => S-Adenosyl-L-homocysteine + H+ + Ubiquinol-8  (cytosol)

8. 2-octaprenyl-6-hydroxyphenol methylase (OHPHM), EC 2.1.1.222, 2.1.1.64
   2-Octaprenyl-6-hydroxyphenol + S-Adenosyl-L-methionine => 2-Octaprenyl-6-methoxyphenol + S-Adenosyl-L-homocysteine + H+  (cytosol)
   Genes: ACS15_RS11875

9. 2-octaprenyl-6-methoxyphenol hydroxylase (anaerobic) (OMPHHX3), EC 1.14.13.-
   2-Octaprenyl-6-methoxyphenol + 2 ATP + 3 H2O + NAD+ => 2-Octaprenyl-6-methoxy-1,4-benzoquinol + 2 ADP + 3 H+ + NADH + 2 phosphate  (cytosol)

10. 2-Octaprenyl-6-methoxy-benzoquinol methylase (OMBZLM), EC 2.1.1.201
   2-Octaprenyl-6-methoxy-1,4-benzoquinol + S-Adenosyl-L-methionine => 2-Octaprenyl-3-methyl-6-methoxy- 1,4-benzoquinol + S-Adenosyl-L-homocysteine + H+  (cytosol)

11. 2-Octaprenyl-3-methyl-6-methoxy-1,4-benzoquinol hydroxylase (anaerobic) (OMMBLHX3), EC 1.14.13.-
   2-Octaprenyl-3-methyl-6-methoxy- 1,4-benzoquinol + 2 ATP + 3 H2O + NAD+ => 2-Octaprenyl-3-methyl-5-hydroxy-6-methoxy-1,4-benzoquinol + 2 ADP + 3 H+ + NADH + 2 phosphate  (cytosol)

12. Chorismate pyruvate lyase (CHRPL), EC 4.1.3.40
   chorismate => 4-hydroxybenzoate + Pyruvate  (cytosol)
   Genes: ACS15_RS14575

13. Hydroxybenzoate octaprenyltransferase (HBZOPT), EC 2.5.1.39
   4-hydroxybenzoate + all-trans-Octaprenyl diphosphate => 3-Octaprenyl-4-hydroxybenzoate + Diphosphate  (cytosol)
   Genes: ACS15_RS13950

14. Octaprenyl-hydroxybenzoate decarboxylase (OPHBDC), EC 4.1.1.-
   3-Octaprenyl-4-hydroxybenzoate + H+ => 2-Octaprenylphenol + CO2  (cytosol)
   Genes: ACS15_RS03895 or (ACS15_RS26850 or ACS15_RS15320)

15. 2-Octaprenylphenol hydroxylase (anaerobic) (OPHHX3)
   2-Octaprenylphenol + 2 ATP + 3 H2O + NAD+ => 2-Octaprenyl-6-hydroxyphenol + 2 ADP + 3 H+ + NADH + 2 phosphate  (cytosol)

16. 2 succinyl 6 hydroxy 2 4 cyclohexadiene 1 carboxylate synthase (2S6HCC), EC 4.2.99.20, 2.2.1.9
   2-Oxoglutarate + H+ + Isochorismate <=> 2-Succinyl-6-hydroxy-2,4-cyclohexadiene-1-carboxylate + CO2 + Pyruvate  (cytosol)

17. O-succinylbenzoate-CoA synthase (SUCBZS), EC 4.2.1.-
   2-Succinyl-6-hydroxy-2,4-cyclohexadiene-1-carboxylate => H2O + o-Succinylbenzoate  (cytosol)

18. o-succinylbenzoate-CoA ligase (SUCBZL), EC 6.2.1.26
   ATP + CoA + o-Succinylbenzoate => AMP + Diphosphate + O-Succinylbenzoyl-CoA  (cytosol)

19. naphthoate synthase (NPHS), EC 4.1.3.36
   O-Succinylbenzoyl-CoA => CoA + 1,4-Dihydroxy-2-naphthoate  (cytosol)

20. isochorismate synthase (ICHORS), EC 5.4.99.6
   chorismate <=> Isochorismate  (cytosol)